AGORA2 Pediococcus acidilactici ERR2221293: Peptide metabolism
Organism: Pediococcus acidilactici ERR2221293
18 reactions and 1 gene.
Reactions are grouped by the subsystem they have in other AGORA2 strains.

reaction | equation | compartment | EC | gene rule | PMID
ALAASP1c: Hydrolysis of L-alanyl-L-aspartate | L-alanyl-L-aspartate + Water ⇌ L-alanine + L-aspartate | cytoplasm | 3.4.11.23 | ERR2221293.contigs.RAST.CDS.669 | -
ALAGLN1c: Hydrolysis of L-alanyl-L-glutamine | L-alanyl-L-glutamine + Water ⇌ L-alanine + L-glutamine | cytoplasm | 3.4.11.23 | ERR2221293.contigs.RAST.CDS.669 | -
ALAGLU1c: Hydrolysis of L-alanyl-L-glutamate | L-alanyl-L-glutamate + Water ⇌ L-alanine + L-glutamate | cytoplasm | 3.4.11.23 | ERR2221293.contigs.RAST.CDS.669 | -
ALAGLY1c: Hydrolysis of L-alanylglycine | L-alanylglycine + Water ⇌ L-alanine + Glycine | cytoplasm | 3.4.11.23 | ERR2221293.contigs.RAST.CDS.669 | -
ALAHIS1c: Hydrolysis of L-alanyl-L-histidine | L-alanyl-L-histidine + Water ⇌ L-alanine + L-histidine | cytoplasm | 3.4.11.23 | ERR2221293.contigs.RAST.CDS.669 | -
ALALEU1c: Hydrolysis of L-alanyl-L-leucine | L-alanyl-L-leucine + Water ⇌ L-alanine + L-leucine | cytoplasm | 3.4.11.23 | ERR2221293.contigs.RAST.CDS.669 | -
ALATHR1c: Hydrolysis of L-alanyl-L-threonine | L-alanyl-L-threonine + Water ⇌ L-alanine + L-threonine | cytoplasm | 3.4.11.23 | ERR2221293.contigs.RAST.CDS.669 | -
METALA1c: Hydrolysis of L-methionyl-L-alanine | Water + L-methionyl-L-alanine ⇌ L-alanine + L-methionine | cytoplasm | 3.4.11.23 | ERR2221293.contigs.RAST.CDS.669 | -
GLYMET1c: Hydrolysis of Glycyl-L-methionine | Glycyl-L-methionine + Water ⇌ Glycine + L-methionine | cytoplasm | 3.4.11.23 | ERR2221293.contigs.RAST.CDS.669 | -
GLYASN1c: Hydrolysis of Glycyl-L-asparagine | Glycyl-L-asparagine + Water ⇌ L-asparagine + Glycine | cytoplasm | 3.4.11.23 | ERR2221293.contigs.RAST.CDS.669 | -
GLYASP1c: Hydrolysis of Glycyl-L-aspartate | Glycyl-L-aspartate + Water ⇌ L-aspartate + Glycine | cytoplasm | 3.4.11.23 | ERR2221293.contigs.RAST.CDS.669 | -
GLYGLN1c: Hydrolysis of Glycyl-L-glutamine | Glycyl-L-glutamine + Water ⇌ L-glutamine + Glycine | cytoplasm | 3.4.11.23 | ERR2221293.contigs.RAST.CDS.669 | -
GLYGLU1c: Hydrolysis of Glycyl-L-glutamate | Glycyl-L-glutamate + Water ⇌ L-glutamate + Glycine | cytoplasm | 3.4.11.23 | ERR2221293.contigs.RAST.CDS.669 | -
GLYLEUHYDROc: Hydrolysis of Glycylleucine | Glycylleucine + Water ⇌ Glycine + L-leucine | cytoplasm | 3.4.11.2 | ERR2221293.contigs.RAST.CDS.669 | -
GLYPHEHYc: Hydrolysis of Glycylphenylalanine | Glycylphenylalanine + Water ⇌ Glycine + L-phenylalanine | cytoplasm | 3.4.11.2 | ERR2221293.contigs.RAST.CDS.669 | -
GLYPROPRO1c: Hydrolysis of Prolylglycine | Glycylproline + Water ⇌ Glycine + L-proline | cytoplasm | 3.4.13.18 | ERR2221293.contigs.RAST.CDS.669 | -
GLYTYR1c: Hydrolysis of Glycyl-L-tyrosine | Glycyl-L-tyrosine + Water ⇌ Glycine + L-tyrosine | cytoplasm | 3.4.11.23 | ERR2221293.contigs.RAST.CDS.669 | -
AMPTASEGC: Gly-Cys aminopeptidase | Gly-Cys + Water → L-cysteine + Glycine | cytoplasm | - | ERR2221293.contigs.RAST.CDS.669 | -